Organism: Thermophagus xiamenensis. Proteins placed by automatic annotation (unreviewed entries).

Sub-pathway: (S)-dihydroorotate from bicarbonate
Step 1 of 3: carbamoyl-phosphate synthase (glutamine-hydrolyzing) (EC 6.3.5.5); glutaminase (EC 3.5.1.2). Genes: carA (SAMN05444380_10180, A0A1I1UHD6)
  hydrogencarbonate + L-glutamine + 2 ATP + H2O = carbamoyl phosphate + L-glutamate + 2 ADP + phosphate + 2 H(+) [RHEA:18633]
  L-glutamine + H2O = L-glutamate + NH4(+) [RHEA:15889]
Step 2 of 3: aspartate carbamoyltransferase (EC 2.1.3.2). Genes: pyrB (SAMN05444380_104166, A0A1I1WL65)
  carbamoyl phosphate + L-aspartate = N-carbamoyl-L-aspartate + phosphate + H(+) [RHEA:20013]

Sub-pathway: UMP from orotate
Step 1 of 2: orotate phosphoribosyltransferase (EC 2.4.2.10). Genes: pyrE (SAMN05444380_101121, A0A1I1US12)
  orotidine 5'-phosphate + diphosphate = orotate + 5-phospho-alpha-D-ribose 1-diphosphate [RHEA:10380]
Step 2 of 2: orotidine-5'-phosphate decarboxylase (EC 4.1.1.23). Genes: pyrF (SAMN05444380_12723, A0A1I2FA74)
  orotidine 5'-phosphate + H(+) = UMP + CO2 [RHEA:11596]

Not placed at a step:
Member. Genes: pyrD (SAMN05444380_104114, A0A1I1WHV8)
  (S)-dihydroorotate + A = orotate + AH2 [RHEA:18073]
Other members. Genes: SAMN05444380_102108 (A0A1I1VB73), SAMN05444380_11476 (A0A1I2BYK6), SAMN05444380_11863 (A0A1I2DDF4)

Pathway: UMP biosynthesis via de novo pathway (pyrimidine metabolism) in Thermophagus xiamenensis.
